Organism: Lodderomyces parapsilosis CDC317. Proteins placed by automatic annotation (unreviewed entries).

Member: 2-methoxy-6-polyprenyl-1,4-benzoquinol methylase (EC 2.1.1.201). Genes: COQ5 (CPAR2_209250, G8BDD3)
  a 2-methoxy-6-(all-trans-polyprenyl)benzene-1,4-diol + S-adenosyl-L-methionine = a 5-methoxy-2-methyl-3-(all-trans-polyprenyl)benzene-1,4-diol + S-adenosyl-L-homocysteine + H(+) [RHEA:28286]
Member: 3-demethylubiquinol 3-O-methyltransferase (EC 2.1.1.64); polyprenyldihydroxybenzoate methyltransferase (EC 2.1.1.114). Genes: COQ3 (CPAR2_602300, G8B5C0)
  a 3-demethylubiquinol + S-adenosyl-L-methionine = a ubiquinol + S-adenosyl-L-homocysteine + H(+) [RHEA:44380]
  a 3-demethylubiquinone + S-adenosyl-L-methionine = a ubiquinone + S-adenosyl-L-homocysteine [RHEA:81215]
  a 3,4-dihydroxy-5-(all-trans-polyprenyl)benzoate + S-adenosyl-L-methionine = a 4-hydroxy-3-methoxy-5-(all-trans-polyprenyl)benzoate + S-adenosyl-L-homocysteine + H(+) [RHEA:44452]
Member: 4-hydroxybenzoate polyprenyltransferase (EC 2.5.1.39). Genes: COQ2 (CPAR2_200190, G8BEI7)
  an all-trans-polyprenyl diphosphate + 4-hydroxybenzoate = a 4-hydroxy-3-(all-trans-polyprenyl)benzoate + diphosphate [RHEA:44504]
Member: 3-demethoxyubiquinol 3-hydroxylase (EC 1.14.99.60). Genes: COQ7 (CPAR2_303330, G8B9P3)
  a 5-methoxy-2-methyl-3-(all-trans-polyprenyl)benzene-1,4-diol + AH2 + O2 = a 3-demethylubiquinol + A + H2O [RHEA:50908]
Member: 4-hydroxy-3-methoxy-5-polyprenylbenzoate decarboxylase (EC 4.1.1.130). Genes: COQ4 (CPAR2_108530, G8B8N0)
  a 4-hydroxy-3-methoxy-5-(all-trans-polyprenyl)benzoate + H(+) = a 2-methoxy-6-(all-trans-polyprenyl)phenol + CO2 [RHEA:81179]
Member: 4-hydroxy-3-polyprenylbenzoate 5-hydroxylase (EC 1.14.15.45); 2-methoxy-6-polyprenylphenol 4-hydroxylase (EC 1.14.15.46). Genes: COQ6 (CPAR2_108790, G8B8Q4)
  a 4-hydroxy-3-(all-trans-polyprenyl)benzoate + 2 reduced [2Fe-2S]-[ferredoxin] + O2 + 2 H(+) = a 3,4-dihydroxy-5-(all-trans-polyprenyl)benzoate + 2 oxidized [2Fe-2S]-[ferredoxin] + H2O [RHEA:81195]
  a 2-methoxy-6-(all-trans-polyprenyl)phenol + 2 reduced [2Fe-2S]-[ferredoxin] + O2 + 2 H(+) = a 2-methoxy-6-(all-trans-polyprenyl)benzene-1,4-diol + 2 oxidized [2Fe-2S]-[ferredoxin] + H2O [RHEA:81183]
Other members. Genes: CPAR2_200840 (G8BEY3)

Pathway: ubiquinone biosynthesis (cofactor biosynthesis) in Lodderomyces parapsilosis CDC317.
